# Bacterial secretion system - Glutamicibacter creatinolyticus
KEGG pathway gcr03070
Organism: Glutamicibacter creatinolyticus (Prokaryotes > Bacteria > Actinomycetota > Glutamicibacter)
The steps and any description are KEGG's general ones. This genome's genes are matched to them by orthology.
Class: Environmental Information Processing > Membrane transport

## Genes
* secD (GcLGCM259_1512): Protein translocase subunit SecD [K03072]
* secF (GcLGCM259_1511): Protein-export membrane protein SecF [K03074]
* GcLGCM259_2102: Preprotein translocase subunit SecE [K03073]
* GcLGCM259_1677: Preprotein translocase subunit SecG [K03075]
* GcLGCM259_2058: Preprotein translocase subunit SecY [K03076]
* yajC (GcLGCM259_1513): Preprotein translocase subunit YajC [K03210]
* GcLGCM259_2972: Membrane protein [K03217]
* secA (GcLGCM259_1865): Preprotein translocase subunit SecA [K03070; EC 7.4.2.8]
* ftsY (GcLGCM259_1252): Signal recognition particle receptor FtsY [K03110]
* ffh (GcLGCM259_1261): Signal recognition particle protein [K03106; EC 3.6.5.4]
* tatA (GcLGCM259_1416): Sec-independent protein translocase protein TatA [K03116]
* GcLGCM259_1934: Sec-independent protein translocase TatB [K03117]
* tatC (GcLGCM259_1417): Sec-independent protein translocase protein TatCy [K03118]
